Organism: Pseudomonas graminis. Proteins placed by automatic annotation (unreviewed entries).

Sub-pathway: KDO(2)-lipid A from CMP-3-deoxy-D-manno-octulosonate and lipid IV(A)
Step 3 of 4: Kdo2-lipid IVA acyltransferase (EC 2.3.1.241). Genes: lpxL (FX982_02730, A0A6M8MNH0)
  an alpha-Kdo-(2->4)-alpha-Kdo-(2->6)-lipid IVA + a fatty acyl-[ACP] = an alpha-Kdo-(2->4)-alpha-Kdo-(2->6)-(acyl)-lipid IVA + holo-[ACP] [RHEA:69396]

Not placed at a step:
Other members. Genes: acpP (FX982_00025, A0A6M8MH71)

Pathway: KDO(2)-lipid A biosynthesis (glycolipid biosynthesis) in Pseudomonas graminis.
